Organism: Zostera marina
Source: MapMan bin assignment (PLAZA 5.0)

Genes assigned to this bin (1):
- Zosma06g02350

MapMan bin: Photosynthesis > photorespiration > glycerate:glycolate transporter
Identifier: 1.3.8
Parent bin: Photosynthesis > photorespiration
